Organism: Talaromyces pinophilus. Proteins placed by automatic annotation (unreviewed entries).

Other members. Genes: TCE0_018r05108 (A0A510NVB4)

Pathway: S-adenosylmethioninamine biosynthesis (amine and polyamine biosynthesis) in Talaromyces pinophilus.
